Isopentenyl diphosphate biosynthesis via DXP pathway in Paenibacillus naphthalenovorans

Class: Isoprenoid biosynthesis. Proteins placed by automatic annotation (unreviewed entries).

Sub-pathway: isopentenyl diphosphate from 1-deoxy-D-xylulose 5-phosphate
Step 1 of 6: 1-deoxy-D-xylulose-5-phosphate reductoisomerase (EC 1.1.1.267). Genes: dxr (IJ22_12950, A0A0U2VQ82)
  2-C-methyl-D-erythritol 4-phosphate + NADP(+) = 1-deoxy-D-xylulose 5-phosphate + NADPH + H(+) [RHEA:13717]
Step 2 of 6: 2-C-methyl-D-erythritol 4-phosphate cytidylyltransferase (EC 2.7.7.60). Genes: ispD (IJ22_45600, A0A0U2WBI0)
  2-C-methyl-D-erythritol 4-phosphate + CTP + H(+) = 4-CDP-2-C-methyl-D-erythritol + diphosphate [RHEA:13429]
Step 3 of 6: 4-(cytidine 5'-diphospho)-2-C-methyl-D-erythritol kinase (EC 2.7.1.148). Genes: ispE (IJ22_45060, A0A0U2VNC0)
  4-CDP-2-C-methyl-D-erythritol + ATP = 4-CDP-2-C-methyl-D-erythritol 2-phosphate + ADP + H(+) [RHEA:18437]
Step 4 of 6: 2-C-methyl-D-erythritol 2,4-cyclodiphosphate synthase (EC 4.6.1.12). Genes: ispF (IJ22_45610, A0A0U2VVV3)
  4-CDP-2-C-methyl-D-erythritol 2-phosphate = 2-C-methyl-D-erythritol 2,4-cyclic diphosphate + CMP [RHEA:23864]
Step 5 of 6: (E)-4-hydroxy-3-methylbut-2-enyl-diphosphate synthase (flavodoxin) (EC 1.17.7.3). Genes: ispG (IJ22_29010, A0A0U2WD49)
  (2E)-4-hydroxy-3-methylbut-2-enyl diphosphate + oxidized [flavodoxin] + H2O + 2 H(+) = 2-C-methyl-D-erythritol 2,4-cyclic diphosphate + reduced [flavodoxin] [RHEA:43604]
Step 6 of 6: 4-hydroxy-3-methylbut-2-enyl diphosphate reductase (EC 1.17.7.4). Genes: ispH (IJ22_03200, A0A0U2VZN1)
  dimethylallyl diphosphate + 2 oxidized [2Fe-2S]-[ferredoxin] + H2O = (2E)-4-hydroxy-3-methylbut-2-enyl diphosphate + 2 reduced [2Fe-2S]-[ferredoxin] + 2 H(+) [RHEA:24825]
  isopentenyl diphosphate + 2 oxidized [2Fe-2S]-[ferredoxin] + H2O = (2E)-4-hydroxy-3-methylbut-2-enyl diphosphate + 2 reduced [2Fe-2S]-[ferredoxin] + 2 H(+) [RHEA:24488]
